Organism: Shigella flexneri 2a 301, genome GCF_000006925.2 (Gammaproteobacteria); 2 of 2 orthologous groups of one pathway present.

- AceA, Isocitrate lyase (COG2224; EC 4.1.3.1): SF4081 (NP_709801.1, 434 aa)
  D-threo-isocitrate = glyoxylate + succinate
- AceB, Malate synthase (COG2225; EC 2.3.3.9): SF3015 (NP_708789.1, 723 aa)
  glyoxylate + acetyl-CoA + H2O = (S)-malate + CoA + H(+)

Pathway or system: TCA cycle, glyoxylate bypass.
